# RNA biosynthesis > organelle machinery > RNA polymerase activities > plastid-encoded RNA polymerase (PEP) complex > regulatory co-factor components > component TAC5

Organism: Glycine max
Source: MapMan bin assignment (PLAZA 5.0)

Genes assigned to this bin (2):
- LOC100808436 (protein disulfide isomerase pTAC5, chloroplastic)
- LOC100810184 (protein disulfide isomerase pTAC5, chloroplastic)

Identifier: 15.6.1.2.3.1
Parent bin: RNA biosynthesis > organelle machinery > RNA polymerase activities > plastid-encoded RNA polymerase (PEP) complex > regulatory co-factor components
